Cholesterol biosynthesis in Homo sapiens

Class: Steroid biosynthesis. Proteins placed by automatic annotation (unreviewed entries).

Member: Delta(14)-sterol reductase (EC 1.3.1.70). Genes: TM7SF2 (E9PLI3), LBR (A0A494C1L1)
  4,4-dimethyl-5alpha-cholesta-8,24-dien-3beta-ol + NADP(+) = 4,4-dimethyl-5alpha-cholesta-8,14,24-trien-3beta-ol + NADPH + H(+) [RHEA:18561]
  4,4-dimethyl-8,14-cholestadien-3beta-ol + NADPH + H(+) = 4,4-dimethyl-5alpha-cholest-8-en-3beta-ol + NADP(+) [RHEA:46812]
  5alpha-cholest-8,14-dien-3beta-ol + NADPH + H(+) = 5alpha-cholest-8-en-3beta-ol + NADP(+) [RHEA:46456]
Member: 7-dehydrocholesterol reductase (EC 1.3.1.21); Delta(14)-sterol reductase (EC 1.3.1.70). Genes: DHCR7 (X5DRD7)
  cholesterol + NADP(+) = 7-dehydrocholesterol + NADPH + H(+) [RHEA:23984]
  5alpha-cholest-8,14-dien-3beta-ol + NADPH + H(+) = 5alpha-cholest-8-en-3beta-ol + NADP(+) [RHEA:46456]
  4,4-dimethyl-8,14-cholestadien-3beta-ol + NADPH + H(+) = 4,4-dimethyl-5alpha-cholest-8-en-3beta-ol + NADP(+) [RHEA:46812]
  4,4-dimethyl-5alpha-cholesta-8,24-dien-3beta-ol + NADP(+) = 4,4-dimethyl-5alpha-cholesta-8,14,24-trien-3beta-ol + NADPH + H(+) [RHEA:18561]
  7-dehydrodesmosterol + NADPH + H(+) = desmosterol + NADP(+) [RHEA:46740]
Member: 7-dehydrocholesterol reductase (EC 1.3.1.21); cholesterol-5,6-oxide hydrolase (EC 3.3.2.11). Genes: DHCR7 (hCG_2017142, A0A024R5F7), DHCR7 (A0A804HJQ7)
  cholesterol + NADP(+) = 7-dehydrocholesterol + NADPH + H(+) [RHEA:23984]
  7-dehydrodesmosterol + NADPH + H(+) = desmosterol + NADP(+) [RHEA:46740]
  5,6alpha-epoxy-5alpha-cholestan-3beta-ol + H2O = 5alpha-cholestane-3beta,5,6beta-triol [RHEA:11964]
  5,6beta-epoxy-5beta-cholestan-3beta-ol + H2O = 5alpha-cholestane-3beta,5,6beta-triol [RHEA:15113]
Member: 7-dehydrocholesterol reductase (EC 1.3.1.21); cholesterol-5,6-oxide hydrolase (EC 3.3.2.11). Genes: A8K0D2, DHCR7 (X5DNI9)
  cholesterol + NADP(+) = 7-dehydrocholesterol + NADPH + H(+) [RHEA:23984]
  7-dehydrodesmosterol + NADPH + H(+) = desmosterol + NADP(+) [RHEA:46740]
  5,6beta-epoxy-5beta-cholestan-3beta-ol + H2O = 5alpha-cholestane-3beta,5,6beta-triol [RHEA:15113]
  5,6alpha-epoxy-5alpha-cholestan-3beta-ol + H2O = 5alpha-cholestane-3beta,5,6beta-triol [RHEA:11964]
Member: Delta(14)-sterol reductase (EC 1.3.1.70); 7-dehydrocholesterol reductase (EC 1.3.1.21); cholesterol-5,6-oxide hydrolase (EC 3.3.2.11). Genes: DHCR7 (A0A8I5KRR9)
  5alpha-cholest-8,14-dien-3beta-ol + NADPH + H(+) = 5alpha-cholest-8-en-3beta-ol + NADP(+) [RHEA:46456]
  4,4-dimethyl-5alpha-cholesta-8,24-dien-3beta-ol + NADP(+) = 4,4-dimethyl-5alpha-cholesta-8,14,24-trien-3beta-ol + NADPH + H(+) [RHEA:18561]
  4,4-dimethyl-8,14-cholestadien-3beta-ol + NADPH + H(+) = 4,4-dimethyl-5alpha-cholest-8-en-3beta-ol + NADP(+) [RHEA:46812]
  cholesterol + NADP(+) = 7-dehydrocholesterol + NADPH + H(+) [RHEA:23984]
  7-dehydrodesmosterol + NADPH + H(+) = desmosterol + NADP(+) [RHEA:46740]
  5,6beta-epoxy-5beta-cholestan-3beta-ol + H2O = 5alpha-cholestane-3beta,5,6beta-triol [RHEA:15113]
  5,6alpha-epoxy-5alpha-cholestan-3beta-ol + H2O = 5alpha-cholestane-3beta,5,6beta-triol [RHEA:11964]
Member: 7-dehydrocholesterol reductase (EC 1.3.1.21); Delta(14)-sterol reductase (EC 1.3.1.70); cholesterol-5,6-oxide hydrolase (EC 3.3.2.11). Genes: B4E1K5
  5alpha-cholest-8,14-dien-3beta-ol + NADPH + H(+) = 5alpha-cholest-8-en-3beta-ol + NADP(+) [RHEA:46456]
  cholesterol + NADP(+) = 7-dehydrocholesterol + NADPH + H(+) [RHEA:23984]
  4,4-dimethyl-5alpha-cholesta-8,24-dien-3beta-ol + NADP(+) = 4,4-dimethyl-5alpha-cholesta-8,14,24-trien-3beta-ol + NADPH + H(+) [RHEA:18561]
  4,4-dimethyl-8,14-cholestadien-3beta-ol + NADPH + H(+) = 4,4-dimethyl-5alpha-cholest-8-en-3beta-ol + NADP(+) [RHEA:46812]
  7-dehydrodesmosterol + NADPH + H(+) = desmosterol + NADP(+) [RHEA:46740]
  5,6alpha-epoxy-5alpha-cholestan-3beta-ol + H2O = 5alpha-cholestane-3beta,5,6beta-triol [RHEA:11964]
  5,6beta-epoxy-5beta-cholestan-3beta-ol + H2O = 5alpha-cholestane-3beta,5,6beta-triol [RHEA:15113]
Member: Delta(14)-sterol reductase (EC 1.3.1.70). Genes: B4DK82, TM7SF2 (E9PLS9)
  5alpha-cholest-8,14-dien-3beta-ol + NADPH + H(+) = 5alpha-cholest-8-en-3beta-ol + NADP(+) [RHEA:46456]
  4,4-dimethyl-8,14-cholestadien-3beta-ol + NADPH + H(+) = 4,4-dimethyl-5alpha-cholest-8-en-3beta-ol + NADP(+) [RHEA:46812]
  4,4-dimethyl-5alpha-cholesta-8,24-dien-3beta-ol + NADP(+) = 4,4-dimethyl-5alpha-cholesta-8,14,24-trien-3beta-ol + NADPH + H(+) [RHEA:18561]
Member: Delta(14)-sterol reductase (EC 1.3.1.70); 7-dehydrocholesterol reductase (EC 1.3.1.21); cholesterol-5,6-oxide hydrolase (EC 3.3.2.11). Genes: DHCR7 (A0A1Y1BBN3)
  5alpha-cholest-8,14-dien-3beta-ol + NADPH + H(+) = 5alpha-cholest-8-en-3beta-ol + NADP(+) [RHEA:46456]
  4,4-dimethyl-8,14-cholestadien-3beta-ol + NADPH + H(+) = 4,4-dimethyl-5alpha-cholest-8-en-3beta-ol + NADP(+) [RHEA:46812]
  4,4-dimethyl-5alpha-cholesta-8,24-dien-3beta-ol + NADP(+) = 4,4-dimethyl-5alpha-cholesta-8,14,24-trien-3beta-ol + NADPH + H(+) [RHEA:18561]
  cholesterol + NADP(+) = 7-dehydrocholesterol + NADPH + H(+) [RHEA:23984]
  7-dehydrodesmosterol + NADPH + H(+) = desmosterol + NADP(+) [RHEA:46740]
  5,6alpha-epoxy-5alpha-cholestan-3beta-ol + H2O = 5alpha-cholestane-3beta,5,6beta-triol [RHEA:11964]
  5,6beta-epoxy-5beta-cholestan-3beta-ol + H2O = 5alpha-cholestane-3beta,5,6beta-triol [RHEA:15113]
Member: Delta(14)-sterol reductase (EC 1.3.1.70); 7-dehydrocholesterol reductase (EC 1.3.1.21); cholesterol-5,6-oxide hydrolase (EC 3.3.2.11). Genes: DHCR7 (E9PM00)
  5alpha-cholest-8,14-dien-3beta-ol + NADPH + H(+) = 5alpha-cholest-8-en-3beta-ol + NADP(+) [RHEA:46456]
  4,4-dimethyl-8,14-cholestadien-3beta-ol + NADPH + H(+) = 4,4-dimethyl-5alpha-cholest-8-en-3beta-ol + NADP(+) [RHEA:46812]
  4,4-dimethyl-5alpha-cholesta-8,24-dien-3beta-ol + NADP(+) = 4,4-dimethyl-5alpha-cholesta-8,14,24-trien-3beta-ol + NADPH + H(+) [RHEA:18561]
  cholesterol + NADP(+) = 7-dehydrocholesterol + NADPH + H(+) [RHEA:23984]
  7-dehydrodesmosterol + NADPH + H(+) = desmosterol + NADP(+) [RHEA:46740]
  5,6beta-epoxy-5beta-cholestan-3beta-ol + H2O = 5alpha-cholestane-3beta,5,6beta-triol [RHEA:15113]
  5,6alpha-epoxy-5alpha-cholestan-3beta-ol + H2O = 5alpha-cholestane-3beta,5,6beta-triol [RHEA:11964]
Member: Delta(14)-sterol reductase (EC 1.3.1.70). Genes: TM7SF2 (E9PQ50)
  4,4-dimethyl-8,14-cholestadien-3beta-ol + NADPH + H(+) = 4,4-dimethyl-5alpha-cholest-8-en-3beta-ol + NADP(+) [RHEA:46812]
  4,4-dimethyl-5alpha-cholesta-8,24-dien-3beta-ol + NADP(+) = 4,4-dimethyl-5alpha-cholesta-8,14,24-trien-3beta-ol + NADPH + H(+) [RHEA:18561]
  5alpha-cholest-8,14-dien-3beta-ol + NADPH + H(+) = 5alpha-cholest-8-en-3beta-ol + NADP(+) [RHEA:46456]
Member: Delta(14)-sterol reductase (EC 1.3.1.70). Genes: TM7SF2 (E9PRQ1)
  4,4-dimethyl-8,14-cholestadien-3beta-ol + NADPH + H(+) = 4,4-dimethyl-5alpha-cholest-8-en-3beta-ol + NADP(+) [RHEA:46812]
  5alpha-cholest-8,14-dien-3beta-ol + NADPH + H(+) = 5alpha-cholest-8-en-3beta-ol + NADP(+) [RHEA:46456]
  4,4-dimethyl-5alpha-cholesta-8,24-dien-3beta-ol + NADP(+) = 4,4-dimethyl-5alpha-cholesta-8,14,24-trien-3beta-ol + NADPH + H(+) [RHEA:18561]
Member: 7-dehydrocholesterol reductase (EC 1.3.1.21); Delta(14)-sterol reductase (EC 1.3.1.70). Genes: DHCR7 (H0YEJ5)
  4,4-dimethyl-8,14-cholestadien-3beta-ol + NADPH + H(+) = 4,4-dimethyl-5alpha-cholest-8-en-3beta-ol + NADP(+) [RHEA:46812]
  5alpha-cholest-8,14-dien-3beta-ol + NADPH + H(+) = 5alpha-cholest-8-en-3beta-ol + NADP(+) [RHEA:46456]
  cholesterol + NADP(+) = 7-dehydrocholesterol + NADPH + H(+) [RHEA:23984]
  4,4-dimethyl-5alpha-cholesta-8,24-dien-3beta-ol + NADP(+) = 4,4-dimethyl-5alpha-cholesta-8,14,24-trien-3beta-ol + NADPH + H(+) [RHEA:18561]
  7-dehydrodesmosterol + NADPH + H(+) = desmosterol + NADP(+) [RHEA:46740]
Other members. Genes: DHCR7 (A0ACI8V1D8)
